L-serine biosynthesis in Halomonas eurihalina

Class: Amino-acid biosynthesis. Proteins placed by automatic annotation (unreviewed entries).

Sub-pathway: L-serine from 3-phospho-D-glycerate
Step 1 of 3: phosphoglycerate dehydrogenase (EC 1.1.1.95); 2-oxoglutarate reductase (EC 1.1.1.399). Genes: serA (FZZ93_12585, A0A5D9CXF7)
  (2R)-3-phosphoglycerate + NAD(+) = 3-phosphooxypyruvate + NADH + H(+) [RHEA:12641]
  (R)-2-hydroxyglutarate + NAD(+) = 2-oxoglutarate + NADH + H(+) [RHEA:49612]
Step 2 of 3: phosphoserine transaminase (EC 2.6.1.52). Genes: serC (FZZ93_11515, A0A5D9D5H0)
  O-phospho-L-serine + 2-oxoglutarate = 3-phosphooxypyruvate + L-glutamate [RHEA:14329]
  4-(phosphooxy)-L-threonine + 2-oxoglutarate = (R)-3-hydroxy-2-oxo-4-phosphooxybutanoate + L-glutamate [RHEA:16573]
Step 3 of 3: phosphoserine phosphatase (EC 3.1.3.3). Genes: serB (FZZ93_17885, A0A5D9CI34)
  O-phospho-L-serine + H2O = L-serine + phosphate [RHEA:21208]
  O-phospho-D-serine + H2O = D-serine + phosphate [RHEA:24873]
